One subsystem of AGORA2 Streptococcus sp I G2, a genome-scale metabolic model of Streptococcus sp I G2, version 2.01: 14 reactions and 6 genes.

1. Amylomaltase (maltotriose), EC 2.4.1.25
   Maltose + maltotriose -> D-glucose + Maltotetraose  (cytosol)
   Genes: 1156431.4.peg.1368
   MetaNetX MNXR94163

2. beta-glucosidase (methyl-alpha-D-glucoside), EC 3.2.1.21
   Water + alpha-Methyl-D-glucoside <-> D-glucose + methanol  (cytosol)
   Genes: 1156431.4.peg.1688
   MetaNetX MNXR94312

3. beta-glucosidase, EC 3.2.1.21
   Water + beta-Methylglucoside <-> D-glucose + methanol  (cytosol)
   Genes: 1156431.4.peg.1688
   MetaNetX MNXR94313

4. Amylomaltase (maltotetraose), EC 2.4.1.25
   Maltose + Maltotetraose -> D-glucose + maltopentaose  (cytosol)
   Genes: 1156431.4.peg.1368
   MetaNetX MNXR94164

5. Amylomaltase (maltopentaose), EC 2.4.1.25
   Maltose + maltopentaose -> D-glucose + Maltohexaose  (cytosol)
   Genes: 1156431.4.peg.1368
   MetaNetX MNXR94165

6. Amylomaltase (maltohexaose), EC 2.4.1.25
   Maltose + Maltohexaose -> D-glucose + maltoheptaose  (cytosol)
   Genes: 1156431.4.peg.1368
   MetaNetX MNXR94166

7. Maltodextrin phosphorylase (maltoheptaose), EC 2.4.1.1
   maltoheptaose + hydrogenphosphate <-> D-Glucose 1-phosphate + Maltohexaose  (cytosol)
   Genes: 1156431.4.peg.1367
   MetaNetX MNXR39736

8. Glycogen phosphorylase, EC 2.4.1.1
   Glycogen + proton + hydrogenphosphate <-> D-Glucose 1-phosphate + glycogen(n-1)  (cytosol)
   Genes: 1156431.4.peg.1367

9. Maltodextrin phosphorylase (maltopentaose), EC 2.4.1.1
   maltopentaose + hydrogenphosphate <-> D-Glucose 1-phosphate + Maltotetraose  (cytosol)
   Genes: 1156431.4.peg.1367
   MetaNetX MNXR83380

10. Maltodextrin phosphorylase (maltohexaose), EC 2.4.1.1
   Maltohexaose + hydrogenphosphate <-> D-Glucose 1-phosphate + maltopentaose  (cytosol)
   Genes: 1156431.4.peg.1367
   MetaNetX MNXR39735

11. Glycogen synthase ADPGlc, EC 2.4.1.21
   ADP alpha-D-glucoside(2-) + glycogen(n-1) <-> ADP + Glycogen  (cytosol)
   Genes: 1156431.4.peg.199

12. 1,4-beta-D-Glucan glucohydrolase, EC 3.2.1.21
   cellobiose + Water -> 2 D-glucose  (cytosol)
   Genes: 1156431.4.peg.1688
   MetaNetX MNXR6106

13. Alpha-Glucosidase, EC 3.2.1.20
   Water + Maltose -> 2 D-glucose  (cytosol)
   Genes: 1156431.4.peg.296
   KEGG R00028; MetaNetX MNXR101350

14. maltose O-acetyltransferase, EC 2.3.1.79
   Acetyl-CoA + Maltose <-> Acetyl-maltose + Coenzyme A  (cytosol)
   Genes: 1156431.4.peg.496
   MetaNetX MNXR3392

Genes: 1156431.4.peg.1368, 1156431.4.peg.1688, 1156431.4.peg.1367, 1156431.4.peg.199, 1156431.4.peg.296, 1156431.4.peg.496

Subsystem: Starch and sucrose metabolism